Glycine, serine, alanine, and threonine metabolism in Aliivibrio fischeri MJ11
Subsystem of AGORA2 Aliivibrio fischeri MJ11, a genome-scale metabolic model of Aliivibrio fischeri MJ11, version 2.01. It holds 18 reactions and 23 genes.

- L-aspartate + ATP -> 4-Phospho-L-aspartate + ADP in the cytosol. aspartate kinase, irreversible, encoded by Aliivibrio_fischeri_MJ11__.RAST.CDS.327 or Aliivibrio_fischeri_MJ11__.RAST.CDS.527 or Aliivibrio_fischeri_MJ11__.RAST.CDS.2306 or Aliivibrio_fischeri_MJ11__.RAST.CDS.2163.
- L-Aspartate 4-semialdehyde + Nicotinamide adenine dinucleotide phosphate + hydrogenphosphate <-> 4-Phospho-L-aspartate + proton + Nicotinamide adenine dinucleotide phosphate - reduced in the cytosol. aspartate-semialdehyde dehydrogenase (EC 1.2.1.11), encoded by Aliivibrio_fischeri_MJ11__.RAST.CDS.1707 or Aliivibrio_fischeri_MJ11__.RAST.CDS.1760.
- L-homoserine + Nicotinamide adenine dinucleotide <-> L-Aspartate 4-semialdehyde + proton + Nicotinamide adenine dinucleotide - reduced in the cytosol. homoserine dehydrogenase (NADH) (EC 1.1.1.3), encoded by Aliivibrio_fischeri_MJ11__.RAST.CDS.2306 or Aliivibrio_fischeri_MJ11__.RAST.CDS.2163.
- L-homoserine + Nicotinamide adenine dinucleotide phosphate <-> L-Aspartate 4-semialdehyde + proton + Nicotinamide adenine dinucleotide phosphate - reduced in the cytosol. homoserine dehydrogenase (NADPH) (EC 1.1.1.3), encoded by Aliivibrio_fischeri_MJ11__.RAST.CDS.2306 or Aliivibrio_fischeri_MJ11__.RAST.CDS.2163.
- ATP + L-homoserine -> ADP + proton + O-phosphonato-L-homoserine(2-) in the cytosol. homoserine kinase (EC 2.7.1.39), encoded by Aliivibrio_fischeri_MJ11__.RAST.CDS.2162.
- Water + O-phosphonato-L-homoserine(2-) -> hydrogenphosphate + L-threonine in the cytosol. Threonine Synthase (EC 4.2.3.1), encoded by Aliivibrio_fischeri_MJ11__.RAST.CDS.2161 or Aliivibrio_fischeri_MJ11__.RAST.CDS.1521.
- L-threonine -> Acetaldehyde + Glycine in the cytosol. Threonine aldolase, encoded by Aliivibrio_fischeri_MJ11__.RAST.CDS.3138.
- Glycine + proton + Lipoylprotein -> S-Aminomethyldihydrolipoylprotein + Carbon dioxide in the cytosol. glycine-cleavage complex (EC 1.4.4.2), encoded by Aliivibrio_fischeri_MJ11__.RAST.CDS.3383.
- S-Aminomethyldihydrolipoylprotein + 5,6,7,8-Tetrahydrofolate -> Dihydrolipolprotein + 5,10-Methylenetetrahydrofolate + Ammonium in the cytosol. glycine cleavage complex (EC 2.1.2.10), encoded by Aliivibrio_fischeri_MJ11__.RAST.CDS.3380 and Aliivibrio_fischeri_MJ11__.RAST.CDS.3382.
- Dihydrolipolprotein + Nicotinamide adenine dinucleotide -> proton + Lipoylprotein + Nicotinamide adenine dinucleotide - reduced in the cytosol. glycine-cleavage complex (EC 1.8.1.4), encoded by Aliivibrio_fischeri_MJ11__.RAST.CDS.2341 or (Aliivibrio_fischeri_MJ11__.RAST.CDS.3383 and Aliivibrio_fischeri_MJ11__.RAST.CDS.3382) or unknown genes and Aliivibrio_fischeri_MJ11__.RAST.CDS.3382).
- Acetyl-CoA + Glycine <-> L-2-amino-3-oxobutanoic acid + Coenzyme A in the cytosol. glycine C-acetyltransferase (EC 2.3.1.29), encoded by Aliivibrio_fischeri_MJ11__.RAST.CDS.3061.
- Nicotinamide adenine dinucleotide + L-threonine -> L-2-amino-3-oxobutanoic acid + proton + Nicotinamide adenine dinucleotide - reduced in the cytosol. L-threonine dehydrogenase (EC 1.1.1.103), encoded by Aliivibrio_fischeri_MJ11__.RAST.CDS.3060.
- L-threonine -> 2-Oxobutanoate + Ammonium in the cytosol. L-Threonine Deaminase (EC 4.3.1.19), encoded by Aliivibrio_fischeri_MJ11__.RAST.CDS.2594.
- 3-Phospho-D-glycerate + Nicotinamide adenine dinucleotide <-> 3-phosphonatooxypyruvate(3-) + proton + Nicotinamide adenine dinucleotide - reduced in the cytosol. 3-Phospho-D-glycerateNAD+ 2-oxidoreductase (EC 1.1.1.95), encoded by Aliivibrio_fischeri_MJ11__.RAST.CDS.2150.
- 3-phosphonatooxypyruvate(3-) + L-glutamate -> 2-Oxoglutarate + O-Phospho-L-serine in the cytosol. Phosphoserine Transaminase (EC 2.6.1.52), encoded by Aliivibrio_fischeri_MJ11__.RAST.CDS.893.
- Water + O-Phospho-L-serine -> hydrogenphosphate + L-serine in the cytosol. Phosphoserine Phosphatase (L-Serine) (EC 3.1.3.3), encoded by Aliivibrio_fischeri_MJ11__.RAST.CDS.498 or Aliivibrio_fischeri_MJ11__.RAST.CDS.3789.
- L-serine + 5,6,7,8-Tetrahydrofolate -> Glycine + Water + 5,10-Methylenetetrahydrofolate in the cytosol. glycine hydroxymethyltransferase, encoded by Aliivibrio_fischeri_MJ11__.RAST.CDS.690.
- Pyruvate + L-serine <-> L-alanine + 3-hydroxypyruvate in the cytosol. serine-pyruvate aminotransferase (EC 2.6.1.51), encoded by Aliivibrio_fischeri_MJ11__.RAST.CDS.328 and Aliivibrio_fischeri_MJ11__.RAST.CDS.328.